# Fructose and mannose metabolism - Aquitalea sp. USM4
KEGG pathway aqs00051
Organism: Aquitalea sp. USM4 (Prokaryotes > Bacteria > Betaproteobacteria > Aquitalea)
Projected from a reference pathway through KEGG orthologs, so not all of it need apply to this organism.
Class: Metabolism > Carbohydrate metabolism

## GDP-Man biosynthesis, Fru-6P => GDP-Man (module M01000, complete in this genome)
1. D-Fructose 6-phosphate <=> D-Mannose 6-phosphate. D-Mannose 6-phosphate <=> D-Fructose 6-phosphate (R00772, EC 5.3.1.8). Catalysed by mannose-1-phosphate guanylyltransferase / mannose-6-phosphate isomerase: DKK66_15865.
2. D-Mannose 6-phosphate <=> D-Mannose 1-phosphate (R01818, EC 5.4.2.8). Catalysed by phosphomannomutase / phosphoglucomutase: DKK66_17010.
3. D-Mannose 1-phosphate => GDP-mannose. GTP + D-Mannose 1-phosphate <=> Diphosphate + GDP-mannose (R00885, EC 2.7.7.13). Catalysed by mannose-1-phosphate guanylyltransferase / mannose-6-phosphate isomerase: DKK66_15865.

## Further reactions
  D-Fructose => D-Fructose 6-phosphate. ATP + D-Fructose <=> ADP + D-Fructose 6-phosphate (R00760, EC 2.7.1.4). Catalysed by fructokinase: DKK66_16120, DKK66_17385.
  D-Fructose 6-phosphate => D-Fructose 1,6-bisphosphate. ATP + D-Fructose 6-phosphate <=> ADP + D-Fructose 1,6-bisphosphate (R00756, EC 2.7.1.11). Catalysed by ATP-dependent phosphofructokinase / diphosphate-dependent phosphofructokinase: DKK66_01765.
  D-Fructose 1,6-bisphosphate => D-Fructose 6-phosphate. D-Fructose 1,6-bisphosphate + H2O <=> D-Fructose 6-phosphate + Orthophosphate (R00762, EC 3.1.3.11). Catalysed by fructose-1,6-bisphosphatase I: DKK66_18325.
  D-Fructose 6-phosphate <=> D-Fructose 1,6-bisphosphate. Diphosphate + D-Fructose 6-phosphate <=> Orthophosphate + D-Fructose 1,6-bisphosphate (R00764, EC 2.7.1.90). Catalysed by ATP-dependent phosphofructokinase / diphosphate-dependent phosphofructokinase: DKK66_01765.
  D-Fructose 1,6-bisphosphate <=> D-Glyceraldehyde 3-phosphate. D-Fructose 1,6-bisphosphate <=> Glycerone phosphate + D-Glyceraldehyde 3-phosphate (R01068, EC 4.1.2.13). Catalysed by fructose-bisphosphate aldolase, class II: DKK66_07385.
  D-Glyceraldehyde 3-phosphate <=> Glycerone phosphate (R01015, EC 5.3.1.1). Catalysed by triosephosphate isomerase (TIM): DKK66_04555.
  D-Fructose 1-phosphate <=> Glycerone phosphate + D-Glyceraldehyde (R02568, EC 4.1.2.13). Catalysed by fructose-bisphosphate aldolase, class II: DKK66_07385.
  D-Fructose 1-phosphate => D-Fructose 1,6-bisphosphate. ATP + D-Fructose 1-phosphate <=> ADP + D-Fructose 1,6-bisphosphate (R13203, EC 2.7.1.56). Catalysed by 1-phosphofructokinase: pfkB (DKK66_12960).
  D-Fructose => D-Fructose 1-phosphate. Protein N(pi)-phospho-L-histidine + D-Fructose <=> Protein histidine + D-Fructose 1-phosphate (R03232, EC 2.7.1.202). Catalysed by fructose PTS system EIIBC or EIIC component: DKK66_12955.
  D-Mannose => D-Mannose 6-phosphate. Protein N(pi)-phospho-L-histidine + D-Mannose <=> Protein histidine + D-Mannose 6-phosphate (R02630, EC 2.7.1.191). Catalysed by mannose PTS system EIIA component: DKK66_09480.
  L-Rhamnofuranose => L-Rhamnono-1,4-lactone. L-Rhamnofuranose + NAD+ <=> L-Rhamnono-1,4-lactone + NADH + H+ (R03942, EC 1.1.1.173). Catalysed by L-rhamnose 1-dehydrogenase: DKK66_01665.
  L-Rhamnonate => 2-Dehydro-3-deoxy-L-rhamnonate. L-Rhamnonate <=> 2-Dehydro-3-deoxy-L-rhamnonate + H2O (R03774, EC 4.2.1.90). Catalysed by L-rhamnonate dehydratase: DKK66_01685.
  L-Sorbose => D-Sorbitol. D-Sorbitol + FAD <=> FADH2 + L-Sorbose (R02925, EC 1.1.99.21). Catalysed by D-sorbitol/glycerol dehydrogenase (acceptor) large subunit: DKK66_17340.
  D-Sorbitol <=> D-Fructose. D-Sorbitol + NAD+ <=> D-Fructose + NADH + H+ (R00875, EC 1.1.1.-). Catalysed by galactitol 2-dehydrogenase / sorbitol dehydrogenase: DKK66_17340.
  L-Rhamnose => L-Rhamnono-1,4-lactone. L-Rhamnose + NADP+ <=> L-Rhamnono-1,4-lactone + NADPH + H+ (R10788, EC 1.1.1.377, 1.1.1.378). Catalysed by L-rhamnose 1-dehydrogenase: DKK66_01665.
  L-Rhamnose => L-Rhamnono-1,4-lactone. L-Rhamnose + NAD+ <=> L-Rhamnono-1,4-lactone + NADH + H+ (R10995, EC 1.1.1.378). Catalysed by L-rhamnose 1-dehydrogenase: DKK66_01665.
  Mannitol <=> D-Fructose. Mannitol + NAD+ <=> D-Fructose + NADH + H+ (R00868, EC 1.1.1.11). Catalysed by D-arabinitol 4-dehydrogenase: DKK66_17370.

## Compounds on the reference map, across all species
D-Fructose 6-phosphate; D-Fructose; GDP-mannose; Glycerone phosphate; D-Glyceraldehyde 3-phosphate; D-Mannose; (S)-Lactate; L-Sorbose; alpha-D-Glucose; D-Mannose 6-phosphate; GDP-L-fucose; D-Fructose 1,6-bisphosphate; Mannitol; (S)-Lactaldehyde; Mannan; L-Rhamnose; D-Glyceraldehyde; D-Mannose 1-phosphate; D-Mannitol 1-phosphate; beta-D-Fructose 2,6-bisphosphate; D-Sorbitol; L-Rhamnulose; GDP-D-mannuronate; L-Fucose; D-Fructose 1-phosphate; Sorbitol 6-phosphate; L-Fuculose 1-phosphate; L-Rhamnulose 1-phosphate; GDP-4-dehydro-6-deoxy-D-mannose; Fructan; D-Allose; L-Fuconate; L-Fuculose; (Alginate)n; L-Rhamnonate; L-Rhamnofuranose; 1,4-beta-D-Mannan; Sorbose 1-phosphate; D-Allose 6-phosphate; GDP-6-deoxy-D-talose; L-Fucose 1-phosphate; L-Rhamnono-1,4-lactone; GDP-6-deoxy-D-mannose; beta-D-Fructose 2-phosphate; 2-Dehydro-3-deoxy-L-fuconate; 2-Dehydro-3-deoxy-L-rhamnonate; (beta-D-Mannuronate)n; Oligouronide with 4-deoxy-alpha-L-erythro-hex-4-enopyranuronosyl group; ADP-mannose; 2-(alpha-D-Mannosyl)-3-phosphoglycerate; 2-O-(alpha-D-Mannosyl)-D-glycerate; L-Fucono-1,5-lactone; D-Allulose 6-phosphate; 2,4-Diketo-3-deoxy-L-fuconate; beta-L-Fucopyranose

## Modules complete in this genome
  GDP-Man biosynthesis, Fru-6P => GDP-Man (M01000)

## Related pathways
  Glycolysis / Gluconeogenesis; Galactose metabolism; Ascorbate and aldarate metabolism; Amino sugar and nucleotide sugar metabolism; Pyruvate metabolism
